Organism: candidate division MSBL1 archaeon SCGC-AAA259D18. Proteins placed by automatic annotation (unreviewed entries).

Sub-pathway: L-tryptophan from chorismate
Step 5 of 5: tryptophan synthase (EC 4.2.1.20). Genes: AKJ63_01850 (A0A133UAE2)
  (1S,2R)-1-C-(indol-3-yl)glycerol 3-phosphate + L-serine = D-glyceraldehyde 3-phosphate + L-tryptophan + H2O [RHEA:10532]

Pathway: L-tryptophan biosynthesis (amino-acid biosynthesis) in candidate division MSBL1 archaeon SCGC-AAA259D18.
